Glutathione metabolism in Paracoccus isoporae

Class: Sulfur metabolism. Proteins placed by automatic annotation (unreviewed entries).

Member: glutathione gamma-glutamate hydrolase (EC 3.4.19.13); gamma-glutamyltransferase (EC 2.3.2.2). Genes: SAMN05421538_101371 (A0A1G6TTV9)
  glutathione + H2O = L-cysteinylglycine + L-glutamate [RHEA:28807]
  an N-terminal (5-L-glutamyl)-[peptide] + an alpha-amino acid = 5-L-glutamyl amino acid + an N-terminal L-alpha-aminoacyl-[peptide] [RHEA:23904]
  an S-substituted glutathione + H2O = an S-substituted L-cysteinylglycine + L-glutamate [RHEA:59468]
